# Biotin metabolism - Candidatus Bipolaricaulis anaerobius
KEGG pathway bana00780
Organism: Candidatus Bipolaricaulis anaerobius (Prokaryotes > Bacteria > Bacteria incertae sedis > Bipolaricaulis)
The steps and any description are KEGG's general ones. This genome's genes are matched to them by orthology.
Class: Metabolism > Metabolism of cofactors and vitamins

Reactions:
* 3-Ketoglutaryl-[acp] methyl ester => 3-Hydroxyglutaryl-[acp] methyl ester. 3-Ketoglutaryl-[acp] methyl ester + NADPH + H+ <=> 3-Hydroxyglutaryl-[acp] methyl ester + NADP+ (R10116, EC 1.1.1.100). Catalysed by 3-oxoacyl-[acyl-carrier protein] reductase: fabG (BARAN1_1077), fabG (BARAN1_1079).
* 3-Ketopimeloyl-[acp] methyl ester => 3-Hydroxypimeloyl-[acp] methyl ester. 3-Ketopimeloyl-[acp] methyl ester + NADPH + H+ <=> 3-Hydroxypimeloyl-[acp] methyl ester + NADP+ (R10120, EC 1.1.1.100). Catalysed by 3-oxoacyl-[acyl-carrier protein] reductase: fabG.
